Organism: Lolium perenne
Source: MapMan bin assignment (PLAZA 5.0)

Chaperone (1):
V3.Lp_chr4_0G3220

MapMan bin: Protein translocation > chloroplast > outer envelope insertion system
Identifier: 23.1.1
Parent bin: Protein translocation > chloroplast
Child terms with annotated genes: Protein translocation > chloroplast > outer envelope insertion system > chaperone (AKR2) (1)
